Tryptophan metabolism - Acinetobacter bouvetii
KEGG pathway abou00380
Organism: Acinetobacter bouvetii (Prokaryotes > Bacteria > other Gammaproteobacteria > Acinetobacter)
Projected from a reference pathway through KEGG orthologs, so not all of it need apply to this organism.
Class: Metabolism > Amino acid metabolism

[Reactions]
3-Hydroxyanthranilate => Cinnavalininate. 2 3-Hydroxyanthranilate + 4 Oxygen <=> Cinnavalininate + 2 Superoxide + 2 Hydrogen peroxide + 2 H+ (R02670, EC 1.11.1.21, 1.11.1.6). Catalysed by catalase: katB (ACBO_30250); catalase-peroxidase: katG1 (ACBO_27570).
(Indol-3-yl)acetamide => Indole-3-acetate. (Indol-3-yl)acetamide + H2O <=> Indole-3-acetate + Ammonia (R03096, EC 3.5.1.4). Catalysed by amidase: ACBO_15300, gatAX (ACBO_21530).
2-Oxoadipate => Glutaryl-CoA. 2-Oxoadipate + CoA + NAD+ <=> Glutaryl-CoA + CO2 + NADH + H+ (R01933, EC 1.2.1.-). Catalysed by dihydrolipoyl dehydrogenase: pdhD (ACBO_04620), lpdG (ACBO_23010); 2-oxoglutarate dehydrogenase E2 component (dihydrolipoamide succinyltransferase): sucB (ACBO_23020).
Glutaryl-CoA => Crotonoyl-CoA. Glutaryl-CoA + Electron-transferring flavoprotein <=> Crotonoyl-CoA + Reduced electron-transferring flavoprotein + CO2 (R02488, EC 1.3.8.6). Catalysed by glutaryl-CoA dehydrogenase: gcdH (ACBO_16140).
Crotonoyl-CoA => (S)-3-Hydroxybutanoyl-CoA. (S)-3-Hydroxybutanoyl-CoA <=> Crotonoyl-CoA + H2O (R03026, EC 4.2.1.17). Catalysed by 3-hydroxyacyl-CoA dehydrogenase / enoyl-CoA hydratase / 3-hydroxybutyryl-CoA epimerase: ACBO_25290; 3-hydroxyacyl-CoA dehydrogenase / enoyl-CoA hydratase / 3-hydroxybutyryl-CoA epimerase / enoyl-CoA isomerase: fadB (ACBO_28880).
(S)-3-Hydroxybutanoyl-CoA => Acetoacetyl-CoA. (S)-3-Hydroxybutanoyl-CoA + NAD+ <=> Acetoacetyl-CoA + NADH + H+ (R01975, EC 1.1.1.35). Catalysed by 3-hydroxyacyl-CoA dehydrogenase / enoyl-CoA hydratase / 3-hydroxybutyryl-CoA epimerase: ACBO_25290; 3-hydroxyacyl-CoA dehydrogenase / enoyl-CoA hydratase / 3-hydroxybutyryl-CoA epimerase / enoyl-CoA isomerase: fadB.
Acetoacetyl-CoA => Acetyl-CoA. 2 Acetyl-CoA <=> CoA + Acetoacetyl-CoA (R00238, EC 2.3.1.9). Catalysed by acetyl-CoA C-acetyltransferase: thlA_1 (ACBO_16390), fadI (ACBO_18970), thlA_2 (ACBO_25160), fadA_1 (ACBO_25280).
